Acetyl-CoA biosynthesis in Mycolicibacterium holsaticum

Class: Metabolic intermediate biosynthesis. Proteins placed by automatic annotation (unreviewed entries).

Sub-pathway: acetyl-CoA from acetate
Step 2 of 2: phosphate acetyltransferase (EC 2.3.1.8). Genes: BHQ17_26200 (A0A1E3R465)
  acetyl-CoA + phosphate = acetyl phosphate + CoA [RHEA:19521]
